Purine metabolism in Epilithonimonas vandammei
Subsystem of 2487071.3 (emmamglass/ProbioticsAndWomensHealth), a genome-scale metabolic model of Epilithonimonas vandammei. It holds 76 reactions and 82 genes.
The model file names no subsystems; reactions are grouped by the subsystem or pathway that their identifiers have in BiGG, VMH, KEGG or MetaCyc, so a group may be only a fragment of its pathway.
Gene identifiers with a prefix, such as bpf:BpOF4_18045, appear to be sequence matches in KEGG and can belong to other species.

1. 3.6.4.9-RXN, EC 3.6.1.15, 3.6.1.3, 3.6.1.5
   H2O + ATP -> ADP + Phosphate + H+  (cytosol)
   Genes: bpf:BpOF4_18045 or cben:EG339_12470 or chrz:CO230_01125 or chd:Calhy_0476 or cfm:BJL90_02685 or cbv:U729_1694 or cpip:CJF12_15540 or cbae:COR50_00485 or slt:Slit_1868 or clac:EG342_16590 or bon:A361_18275 or mef:MSWH1_2273 or bapi:BBC0122_006070 or minf:MESINF_1343 or elz:FCS00_13515 or sphz:E3D81_10355 or cthd:CDO33_13800 or hhl:Halha_0770 or egm:AYC65_17760

2. GTP:pyruvate 2-O-phosphotransferase, EC 2.7.1.40
   GDP + Phosphoenolpyruvate + H+ <-> Pyruvate + GTP  (cytosol)
   Genes: ran:Riean_0978

3. dATP:pyruvate O2-phosphotransferase, EC 2.7.1.40
   dGDP + Phosphoenolpyruvate + H+ <-> dGTP + Pyruvate  (cytosol)
   Genes: ran:Riean_0978

4. dATP:pyruvate 2-O-phosphotransferase, EC 2.7.1.40
   dADP + Phosphoenolpyruvate + H+ <-> dATP + Pyruvate  (cytosol)
   Genes: ran:Riean_0978

5. Dadp Phosphotransferase, EC 2.7.4.6
   ATP + dADP <-> ADP + dATP  (cytosol)
   Genes: elt:FGE20_00885

6. 2'-Deoxyguanosine 5'-triphosphate diphosphohydrolase, EC 3.6.1.-, 3.6.1.19
   H2O + dGTP -> dGMP + PPi + 2 H+  (cytosol)
   Genes: chrs:EAG08_14860 or pbq:C3V37_07720 or fba:FIC_01566

7. 2'-Deoxyguanosine 5'-monophosphate phosphohydrolase, EC 3.1.3.5
   H2O + dGMP -> Deoxyguanosine + Phosphate  (cytosol)
   Genes: chrs:EAG08_11045 or rai:RA0C_0648 or cio:CEQ15_22395

8. dGTP triphosphohydrolase, EC 3.1.5.1
   H2O + dGTP <-> Triphosphate + Deoxyguanosine + H+  (cytosol)
   Genes: chz:CHSO_3082

9. Dgmp Phosphotransferase, EC 2.7.4.12, 2.7.4.8
   ATP + H+ + dGMP <-> ADP + dGDP  (cytosol)
   Genes: chry:CEY12_10705

10. Dgdp Phosphotransferase, EC 2.7.4.6
   ATP + dGDP <-> ADP + dGTP  (cytosol)
   Genes: elt:FGE20_00885

11. 2'-Deoxyguanosine 5'-diphosphate:oxidized-thioredoxin, EC 1.17.4.1
   GDP + trdrd <-> H2O + dGDP + trdox  (cytosol)
   Genes: oat:OAN307_c37770 or egm:AYC65_00550 or ran:Riean_0821

12. 2'-Deoxyadenosine 5'-diphosphate:oxidized-thioredoxin, EC 1.17.4.1
   ADP + trdrd <-> H2O + dADP + trdox  (cytosol)
   Genes: oat:OAN307_c37770 or egm:AYC65_00550 or ran:Riean_0821

13. Atp:Damp Phosphotransferase, EC 2.7.4.11, 2.7.4.3
   ATP + H+ + dAMP <-> ADP + dADP  (cytosol)
   Genes: ran:Riean_0077

14. 5-carboxyamino-1-(5-phospho-D-ribosyl)imidazole carboxymutase, EC 5.4.99.18
   5'-Phosphoribosyl-4-carboxy-5-aminoimidazole -> 5-phosphoribosyl-5-carboxyaminoimidazole + H+  (cytosol)
   Genes: ctak:4412677_00860

15. Adenylate Cyclase, Nucleus, EC 4.6.1.1
   ATP -> cAMP + PPi + H+  (cytosol)
   Genes: lfs:HFV01_24045 or rhl:LPU83_pLPU83d0820 or dwd:DSCW_59440 or blq:L21SP5_01909 or msl:Msil_1887 or ter:Tery_3412 or aalg:AREALGSMS7_02191 or cyc:PCC7424_5004

16. Adenosine 3',5'-Phosphate 5'-Nucleotidohydrolase, Nucleus, EC 3.1.4.17, 3.1.4.53
   H2O + cAMP -> AMP + H+  (cytosol)
   Genes: nbv:T478_0418 or lcp:LC55x_3264 or cpi:Cpin_4352

17. Guanylate Cyclase, Nucleus, EC 4.6.1.1, 4.6.1.2
   GTP -> cGMP + PPi + H+  (cytosol)
   Genes: lfs:HFV01_24045 or rhl:LPU83_pLPU83d0820 or dwd:DSCW_59440 or blq:L21SP5_01909 or msl:Msil_1887 or ter:Tery_3412 or aalg:AREALGSMS7_02191 or cyc:PCC7424_5004

18. Guanosine 3',5'-Cyclic Phosphate 5'-Nucleotidohydrolase, Nucleus, EC 3.1.4.17, 3.1.4.35
   H2O + cGMP <-> H+ + GMP  (cytosol)
   Genes: cpi:Cpin_4352

19. 5'-AMP nucleotidase, EC 3.1.3.5
   H2O + GMP <-> Guanosine + Phosphate  (cytosol)
   Genes: chrs:EAG08_11045 or rai:RA0C_0648 or cio:CEQ15_22395

20. Guanylate Kinase, EC 2.7.4.8
   ATP + H+ + GMP <-> ADP + GDP  (cytosol)
   Genes: chry:CEY12_10705

21. Inosine-5'-Phosphate:Nadp+ Oxidoreductase (Aminating), EC 1.6.6.8, 1.7.1.7
   NADPH + 2 H+ + GMP -> NADP + NH3 + IMP  (cytosol)
   Genes: ctak:4412677_01552

22. 5'-AMP nucleotidase, EC 3.1.3.5, 3.1.3.99
   H2O + IMP <-> Inosine + Phosphate  (cytosol)
   Genes: chrs:EAG08_11045 or rai:RA0C_0648 or cio:CEQ15_22395

23. ADENYLOSUCCINATE-SYNTHASE-RXN, EC 6.3.4.4
   GTP + L-Aspartate + IMP -> Phosphate + GDP + 2 H+ + Adenylosuccinate  (cytosol)
   Genes: cben:EG339_11820

24. 6-N-(1,2-dicarboxyethyl)AMP AMP-lyase, EC 4.3.2.2
   Adenylosuccinate <-> AMP + Fumarate  (cytosol)
   Genes: cih:ATE47_09235

25. 6-N-(1,2-Dicarboxyethyl)Amp Amp-Lyase, EC 4.3.2.2
   SAICAR <-> AICAR + Fumarate  (cytosol)
   Genes: cih:ATE47_09235

26. 10-Formyltetrahydrofolate:5'-phosphoribosyl-5-amino-4-, EC 2.1.2.3
   10-Formyltetrahydrofolate + AICAR <-> FAICAR + Tetrahydrofolate  (cytosol)
   Genes: cpip:CJF12_07030

27. Phosphoribosylglycinamide Formyltransferase, EC 2.1.2.2
   10-Formyltetrahydrofolate + GAR <-> H+ + Tetrahydrofolate + N-Formyl-GAR  (cytosol)
   Genes: cnr:EB819_04110

28. Phosphoribosylformylglycinamidine Synthase, EC 6.3.5.3
   N-Formyl-GAR + H2O + ATP + L-Glutamine -> 5'-Phosphoribosylformylglycinamidine + ADP + Phosphate + L-Glutamate + H+  (cytosol)
   Genes: chh:A0O34_17010

29. Phosphoribosylformylglycinamidine Cyclo-Ligase, EC 6.3.3.1
   ATP + 5'-Phosphoribosylformylglycinamidine <-> ADP + Phosphate + H+ + AIR  (cytosol)
   Genes: cio:CEQ15_03005

30. 5-Amino-1-(5-Phospho-D-Ribosyl)Imidazole:Carbon-Dioxide Ligase (Adp-Forming), EC 6.3.4.18
   H2CO3 + AIR + ATP -> 5-phosphoribosyl-5-carboxyaminoimidazole + ADP + Phosphate + 2 H+  (cytosol)
   Genes: cnr:EB819_07170

31. IMP 1,2-hydrolase (decyclizing), EC 2.1.2.3, 3.5.4.10
   FAICAR -> H2O + IMP  (cytosol)
   Genes: cpip:CJF12_07030

32. IMP dehydrogenase, EC 1.1.1.205
   H2O + NAD + IMP <-> NADH + H+ + XMP  (cytosol)
   Genes: chry:CEY12_12460

33. Xanthosine 5'-Phosphate Phosphohydrolase, EC 3.1.3.5
   H2O + XMP -> Xanthosine + Phosphate  (cytosol)
   Genes: chrs:EAG08_11045 or rai:RA0C_0648 or cio:CEQ15_22395

34. Gmp Synthetase, EC 6.3.4.1, 6.3.5.2
   ATP + NH3 + XMP -> PPi + AMP + 3 H+ + GMP  (cytosol)
   Genes: chh:A0O34_01250

35. GMP synthase, EC 6.3.5.2
   H2O + ATP + L-Glutamine + XMP -> PPi + AMP + L-Glutamate + 3 H+ + GMP  (cytosol)
   Genes: chh:A0O34_01250

36. GTP diphosphohydrolase (diphosphate-forming), EC 3.6.1.19, 3.6.1.8
   H2O + GTP -> GMP + PPi + 2 H+  (cytosol)
   Genes: chrs:EAG08_14860 or pbq:C3V37_07720 or fba:FIC_01566

37. Hypoxanthine Phosphoribosyltransferase, EC 2.4.2.8
   HYXN + PRPP -> PPi + H+ + IMP  (cytosol)
   Genes: cnr:EB819_02455

38. Diphosphate 5-Phospho-Alpha-D-Ribosyltransferase, EC 2.4.2.22, 2.4.2.7, 2.4.2.8
   Guanine + PRPP -> PPi + H+ + GMP  (cytosol)
   Genes: cnr:EB819_02455 or cjt:EG359_15435

39. Xmp:Pyrophosphate Phosphoribosyltransferase, EC 2.4.2.22, 2.4.2.8
   XAN + PRPP -> PPi + H+ + XMP  (cytosol)
   Genes: cnr:EB819_02455

40. ATP:IDP phosphotransferase, EC 2.7.4.6
   IDP + ATP <-> ADP + ITP  (cytosol)
   Genes: elt:FGE20_00885

41. Inosine 5'-triphosphate pyrophosphohydrolase, EC 3.6.1.-, 3.6.1.19, 3.6.1.8
   ITP + H2O -> IMP + PPi + 2 H+  (cytosol)
   Genes: chrs:EAG08_14860 or pbq:C3V37_07720 or fba:FIC_01566

42. ATP:ADP phosphatransferase
   ->
   Genes: elt:FGE20_00885 Closed in the default model.

43. Gdp Phosphotransferase, EC 2.7.4.6
   ATP + GDP <-> ADP + GTP  (cytosol)
   Genes: elt:FGE20_00885

44. Atp:Didp Phosphotransferase, EC 2.7.4.6
   dIDP + ATP <-> dITP + ADP  (cytosol)
   Genes: elt:FGE20_00885

45. 2'-Deoxyinosine-5'-triphosphate pyrophosphohydrolase, EC 3.6.1.-, 3.6.1.19
   dITP + H2O -> dIMP + PPi + 2 H+  (cytosol)
   Genes: chrs:EAG08_14860 or pbq:C3V37_07720 or fba:FIC_01566

46. 5'-Nucleotidase, EC 3.1.3.5
   H2O + AMP -> Adenosine + Phosphate  (cytosol)
   Genes: chrs:EAG08_11045 or rai:RA0C_0648 or cio:CEQ15_22395

47. Purine Nucleoside Phosphorylase, EC 2.4.2.1
   Phosphate + Adenosine <-> Adenine + Ribose 1-phosphate  (cytosol)
   Genes: chz:CHSO_0925 or ran:Riean_0659

48. ADENPRIBOSYLTRAN-RXN, EC 2.4.2.7, 2.4.2.8
   Adenine + PRPP -> PPi + AMP + H+  (cytosol)
   Genes: cnr:EB819_02455 or cjt:EG359_15435

49. Deoxyadenosine:orthophosphate ribosyltransferase, EC 2.4.2.1
   Adenine + deoxyribose-1-phosphate -> Phosphate + Deoxyadenosine  (cytosol)
   Genes: chz:CHSO_0925 or ran:Riean_0659

50. ATP:deoxyadenosine 5'-phosphotransferase, EC 2.7.1.76
   ATP + Deoxyadenosine <-> ADP + H+ + dAMP  (cytosol)
   Genes: ran:Riean_0136

51. 2'-Deoxyadenosine 5'-monophosphate phosphohydrolase, EC 3.1.3.5
   dAMP + H2O -> Deoxyadenosine + Phosphate  (cytosol)
   Genes: chrs:EAG08_11045 or rai:RA0C_0648 or cio:CEQ15_22395

52. Amp Phosphoribohydrolase, EC 3.2.2.4
   H2O + AMP <-> alpha-D-Ribose 5-phosphate + Adenine  (cytosol)
   Genes: cber:B5D82_16170

53. Inosine:Phosphate Alpha-D-Ribosyltransferase, EC 2.4.2.1, 2.4.2.15
   HYXN + Ribose 1-phosphate -> Phosphate + Inosine  (cytosol)
   Genes: chz:CHSO_0925 or ran:Riean_0659

54. Xanthosine:Orthophosphate Ribosyltransferase, EC 2.4.2.-, 2.4.2.1
   XAN + Ribose 1-phosphate -> Phosphate + Xanthosine  (cytosol)
   Genes: chz:CHSO_0925 or ran:Riean_0659

55. Purine Nucleoside Phosphorylase, EC 2.4.2.1, 2.4.2.15
   Guanine + Ribose 1-phosphate -> Phosphate + Guanosine  (cytosol)
   Genes: chz:CHSO_0925 or ran:Riean_0659

56. ADENOSINE-KINASE-RXN, EC 2.7.1.20, 2.7.1.74
   ATP + Adenosine -> ADP + AMP + H+  (cytosol)
   Genes: ran:Riean_0136

57. Sulfate Adenylyltransferase, EC 2.7.7.4
   APS + PPi -> Sulfate + ATP  (cytosol)
   Genes: paco:AACT_2993 or arb:A9P82_09380 or pmob:HG718_01310 or taz:TREAZ_1731 or bsym:CIT39_26695 or fer:FNB15_04195 or ark:D6B99_13775 or rpe:RPE_1761

58. Gtp Diphosphokinase, EC 2.7.6.5
   ATP + GTP <-> AMP + 2 H+ + Guanosine 5'-triphosphate,3'-diphosphate  (cytosol)
   Genes: awu:BEN71_09365 or chrz:CO230_04630

59. Guanosine-5'-Triphosphate,3'-Diphosphate Pyrophosphatase, EC 3.6.1.11, 3.6.1.40
   Guanosine 5'-triphosphate,3'-diphosphate + H2O -> Guanosine 3',5'-bis(diphosphate) + Phosphate + H+  (cytosol)
   Genes: cnr:EB819_01395 or top:TOPB45_0837

60. Guanosine-3',5'-bis(diphosphate) 3'-pyrophosphohydrolase, EC 3.1.7.2
   H2O + Guanosine 3',5'-bis(diphosphate) -> PPi + GDP  (cytosol)
   Genes: awu:BEN71_09365 or chrz:CO230_04630

61. Phosphoribosylaminoimidazole-Succinocarboxamide Synthetase, EC 6.3.2.6
   ATP + L-Aspartate + 5'-Phosphoribosyl-4-carboxy-5-aminoimidazole -> SAICAR + ADP + Phosphate + 2 H+  (cytosol)
   Genes: ctak:4412677_00463

62. Deoxyguanosine:orthophosphate ribosyltransferase, EC 2.4.2.1, 2.4.2.4
   deoxyribose-1-phosphate + Guanine -> Phosphate + Deoxyguanosine  (cytosol)
   Genes: chz:CHSO_0925 or ran:Riean_0659

63. Deoxyinosine:orthophosphate ribosyltransferase, EC 2.4.2.1, 2.4.2.4
   HYXN + deoxyribose-1-phosphate -> Deoxyinosine + Phosphate  (cytosol)
   Genes: chz:CHSO_0925 or ran:Riean_0659

64. Adenylylsulfate Kinase, EC 2.7.1.25
   ATP + APS <-> ADP + 3-phosphoadenylylsulfate + H+  (cytosol)
   Genes: pmob:HG718_01310 or taz:TREAZ_1731 or bsym:CIT39_26695 or fer:FNB15_04195 or rpe:RPE_1761

65. APS:ATP adenylyltransferase, EC 2.7.7.53
   ATP + APS -> AppppA + Sulfate + H+  (cytosol)
   Genes: nac:AQV86_01485

66. P1,P4-Bis(5'-Adenosyl)-Tetraphosphate Adenylohydrolase, EC 3.6.1.17, 3.6.1.61
   H2O + AppppA <-> ATP + AMP + H+  (cytosol)
   Genes: mff:MFFC18_49080 or tbc:A0O31_00827

67. ADP:ATP adenylyltransferase, EC 2.7.7.53
   ATP + ADP -> Phosphate + H+ + AppppA  (cytosol)
   Genes: nac:AQV86_01485

68. P1,P4-Bis(5'-nucleosyl)-tetraphosphate nucleotidohydrolase, EC 3.6.1.17
   XppppX + H2O -> H+ + XMP + XTP  (cytosol)
   Genes: mff:MFFC18_49080

69. XTP pyrophosphohydrolase, EC 3.6.1.-, 3.6.1.19, 3.6.1.66
   XTP + H2O -> XMP + PPi + 2 H+  (cytosol)
   Genes: chrs:EAG08_14860 or pbq:C3V37_07720 or fba:FIC_01566

70. Bis(5'-Nucleosyl)-Tetraphosphatase (Asymmetrical), EC 3.6.1.17
   GppppG + H2O -> GTP + H+ + GMP  (cytosol)
   Genes: mff:MFFC18_49080

71. Bis(5'-Adenosyl)-Triphosphatase, EC 3.6.1.29
   ApppA + H2O -> ADP + AMP + H+  (cytosol)
   Genes: kdi:Krodi_0287

72. Adenylokinase, EC 2.7.4.3
   ATP + AMP + H+ <-> 2 ADP  (cytosol)
   Genes: ran:Riean_0077

73. Glutamine Ribosylpyrophosphate 5-Phosphate Amidotransferase, EC 2.4.2.14
   H2O + L-Glutamine + PRPP -> PPi + L-Glutamate + H+ + 5-Phosphoribosylamine  (cytosol)
   Genes: cnr:EB819_02890

74. Phosphoribosylglycinamide Synthetase, EC 6.3.4.13
   5-Phosphoribosylamine + ATP + Glycine -> GAR + ADP + Phosphate + H+  (cytosol)
   Genes: chz:CHSO_1808

75. Urate,Nadh:Oxygen Oxidoreductase (5-Hydroxyisourate Forming), EC 1.14.13.113
   Urate + NADH + O2 + H+ -> 5-Hydroxyisourate + H2O + NAD  (cytosol)
   Genes: bfd:NCTC4823_00228 or kgy:EHF36_08190

76. 1-(5'-Phosphoribosyl)-5-Amino-4-Imidazolecarboxamide:Pyrophosphate Phosphoribosyltransferase, EC 2.4.2.7
   5-Amino-4-imidazolecarboxyamide + PRPP -> AICAR + PPi + H+  (cytosol)
   Genes: cjt:EG359_15435

Genes: bpf:BpOF4_18045, cben:EG339_12470, chrz:CO230_01125, chd:Calhy_0476, cfm:BJL90_02685, cbv:U729_1694, cpip:CJF12_15540, cbae:COR50_00485, slt:Slit_1868, clac:EG342_16590, bon:A361_18275, mef:MSWH1_2273, bapi:BBC0122_006070, minf:MESINF_1343, elz:FCS00_13515, sphz:E3D81_10355, cthd:CDO33_13800, hhl:Halha_0770, egm:AYC65_17760, ran:Riean_0978, ctak:4412677_00860, lfs:HFV01_24045, rhl:LPU83_pLPU83d0820, dwd:DSCW_59440, blq:L21SP5_01909, msl:Msil_1887, ter:Tery_3412, aalg:AREALGSMS7_02191, cyc:PCC7424_5004, chrs:EAG08_14860, pbq:C3V37_07720, fba:FIC_01566, cnr:EB819_01395, top:TOPB45_0837, cnr:EB819_02455, cjt:EG359_15435, chh:A0O34_17010, elt:FGE20_00885, nbv:T478_0418, lcp:LC55x_3264, cpi:Cpin_4352, chrs:EAG08_11045, rai:RA0C_0648, cio:CEQ15_22395, cnr:EB819_07170, paco:AACT_2993, arb:A9P82_09380, pmob:HG718_01310, taz:TREAZ_1731, bsym:CIT39_26695, fer:FNB15_04195, ark:D6B99_13775, rpe:RPE_1761, awu:BEN71_09365, chrz:CO230_04630, chz:CHSO_3082, oat:OAN307_c37770, egm:AYC65_00550, ran:Riean_0821, ctak:4412677_00463, chz:CHSO_0925, ran:Riean_0659, chh:A0O34_01250, ran:Riean_0136, cih:ATE47_09235, nac:AQV86_01485, mff:MFFC18_49080, tbc:A0O31_00827, kdi:Krodi_0287, ran:Riean_0077, chz:CHSO_1808, cben:EG339_11820, cpip:CJF12_07030, chry:CEY12_12460, chry:CEY12_10705, cnr:EB819_04110, ctak:4412677_01552, cnr:EB819_02890, bfd:NCTC4823_00228, kgy:EHF36_08190, cber:B5D82_16170, cio:CEQ15_03005